A KEGG organism pathway
Organism: Qipengyuania flava (Prokaryotes > Bacteria > Alphaproteobacteria > Qipengyuania)
Genes are placed on KEGG's reference pathway by orthology. The organism may not use every step.

[Genes]
CHH26_07025: 30S ribosomal protein S1 [K02945]
rpsB (CHH26_10675): 30S ribosomal protein S2 [K02967]
CHH26_06300: 30S ribosomal protein S3 [K02982]
CHH26_08790: 30S ribosomal protein S4 [K02986]
CHH26_06355: 30S ribosomal protein S5 [K02988]
CHH26_07175: 30S ribosomal protein S6 [K02990]
CHH26_06250: 30S ribosomal protein S7 [K02992]
rpsH (CHH26_06340): 30S ribosomal protein S8 [K02994]
CHH26_00945: 30S ribosomal protein S9 [K02996]
CHH26_06265: 30S ribosomal protein S10 [K02946]
CHH26_06400: 30S ribosomal protein S11 [K02948]
CHH26_06245: 30S ribosomal protein S12 [K02950]
CHH26_06395: 30S ribosomal protein S13 [K02952]
CHH26_06335: 30S ribosomal protein S14 [K02954]
CHH26_04870: 30S ribosomal protein S15 [K02956]
CHH26_07065: 30S ribosomal protein S16 [K02959]
CHH26_06315: 30S ribosomal protein S17 [K02961]
rpsR (CHH26_07170): 30S ribosomal protein S18 [K02963]
CHH26_06290: 30S ribosomal protein S19 [K02965]
CHH26_03475: 30S ribosomal protein S20 [K02968]
rpsU (CHH26_12640): 30S ribosomal protein S21 [K02970]
CHH26_13455: 50S ribosomal protein L1 [K02863]
CHH26_06285: 50S ribosomal protein L2 [K02886]
CHH26_06270: 50S ribosomal protein L3 [K02906]
CHH26_06275: 50S ribosomal protein L4 [K02926]
CHH26_06330: 50S ribosomal protein L5 [K02931]
CHH26_06345: 50S ribosomal protein L6 [K02933]
CHH26_02345: 50S ribosomal protein L7/L12 [K02935]
CHH26_07165: 50S ribosomal protein L9 [K02939]
CHH26_02350: 50S ribosomal protein L10 [K02864]
rplK (CHH26_13460): 50S ribosomal protein L11 [K02867]
CHH26_00940: 50S ribosomal protein L13 [K02871]
CHH26_06320: 50S ribosomal protein L14 [K02874]
CHH26_06370: 50S ribosomal protein L15 [K02876]
CHH26_06305: 50S ribosomal protein L16 [K02878]
CHH26_06410: 50S ribosomal protein L17 [K02879]
CHH26_06350: 50S ribosomal protein L18 [K02881]
CHH26_07100: 50S ribosomal protein L19 [K02884]
CHH26_01690: 50S ribosomal protein L20 [K02887]
rplU (CHH26_11150): 50S ribosomal protein L21 [K02888]
CHH26_06295: 50S ribosomal protein L22 [K02890]
CHH26_06280: 50S ribosomal protein L23 [K02892]
CHH26_06325: 50S ribosomal protein L24 [K02895]
CHH26_08545: 50S ribosomal protein L25 [K02897]
CHH26_11145: 50S ribosomal protein L27 [K02899]
CHH26_00790: 50S ribosomal protein L28 [K02902]
CHH26_06310: 50S ribosomal protein L29 [K02904]
CHH26_06360: 50S ribosomal protein L30 [K02907]
CHH26_10620: 50S ribosomal protein L31 [K02909]
CHH26_05710: 50S ribosomal protein L32 [K02911]
rpmG (CHH26_00165): 50S ribosomal protein L33 [K02913]
CHH26_03380: 50S ribosomal protein L34 [K02914]
CHH26_01685: 50S ribosomal protein L35 [K02916]
CHH26_03130: 50S ribosomal protein L36 [K02919]
CHH26_01950: 16S ribosomal RNA [K01977]
CHH26_04485: 23S ribosomal RNA [K01980]
rrf (CHH26_01970): 5S ribosomal RNA [K01985]
rrf (CHH26_04490): 5S ribosomal RNA [K01985]

Name of this pathway: Ribosome - Qipengyuania flava
KEGG pathway efv03010
Class: Genetic Information Processing > Translation
